# KPNA1
Organism: Homo sapiens
Evidence: text mining, prediction, high-throughput screens or automatic expansion of pathway diagrams; not curated as such by hand
Identifier: P52294
Protein name: Importin subunit alpha-5

Text-mined or predicted regulation:
1. Transcription factors without a cited paper, each regulates transcription of KPNA1: CEBPA, CTCF, E2F4, EGR1, ETS1, FOS, FOXA1, MITF, STAT1 [PAZAR, DoRothEA confidence D]; GATA3 [HOCOMOCO, PAZAR, DoRothEA confidence C]; TFAP2C [ENCODE-proximal, PAZAR, DoRothEA confidence D]; TGIF2 [ReMap, DoRothEA confidence D]; TP53 [HOCOMOCO, JASPAR, PAZAR, DoRothEA confidence C]